KBase model GCF_000196855.1: Fatty acid biosynthesis
Organism: Leuconostoc gasicomitatum LMG 18811
18 reactions and 8 genes.
The model file names no subsystems; reactions are grouped by the subsystem or pathway that their identifiers have in BiGG, VMH, KEGG or MetaCyc, so a group may be only a fragment of its pathway.

1. biotin-carboxyl-carrier-protein:carbon-dioxide ligase (ADP-forming), EC 6.3.4.14
   ATP + H2CO3 + Holo-[carboxylase] ⇌ ADP + Phosphate + H+ + Carboxybiotin-carboxyl-carrier protein  (cytosol)
   Genes: LEGAS_RS01130 and accB [LEGAS_RS07500] and LEGAS_RS07490

2. [Acyl-carrier-protein] acetyltransferase
   CoA + H+ + hexadecanoyl-acp ⇌ Palmitoyl-CoA + ACP  (cytosol)
   Genes: LEGAS_RS07515

3. Malonyl-CoA:[acyl-carrier-protein] S-malonyltransferase, EC 2.3.1.39, 2.3.1.85, 2.3.1.86
   H+ + Malonyl-CoA + ACP ⇌ CoA + Malonyl-acyl-carrierprotein-  (cytosol)
   Genes: LEGAS_RS07515

4. butyryl-[acyl-carrier protein]:malonyl-[acyl-carrier-protein] C-acyltransferase (decarboxylating), EC 2.3.1.179, 2.3.1.180, 2.3.1.41
   Butyryl-ACP + Malonyl-acyl-carrierprotein- → CO2 + 3-Oxohexanoyl-[acp] + ACP  (cytosol)
   Genes: LEGAS_RS08200 and fabF [LEGAS_RS07505] and LEGAS_RS07530

5. (3R)-3-Hydroxyhexanoyl-[acyl-carrier-protein]:NADP+ oxidoreductase, EC 1.1.1.100, 2.3.1.85, 2.3.1.86
   NADP + D-3-Hydroxyhexanoyl-[acp] ⇌ NADPH + 3-Oxohexanoyl-[acp]  (cytosol)
   Genes: fabG [LEGAS_RS02325] and fabG [LEGAS_RS07510]

6. acetyl-CoA:[acyl-carrier-protein] S-acetyltransferase, EC 2.3.1.179, 2.3.1.180, 2.3.1.38
   Acetyl-CoA + ACP ⇌ CoA + Acetyl-ACP  (cytosol)
   Genes: LEGAS_RS08200 and fabF [LEGAS_RS07505] and LEGAS_RS07530

7. Acyl-[acyl-carrier-protein]:malonyl-[acyl-carrier-protein] C-acyltransferase (decarboxylating), EC 2.3.1.179, 2.3.1.180, 2.3.1.41
   Malonyl-acyl-carrierprotein- + Acetyl-ACP → CO2 + Acetoacetyl-ACP + ACP  (cytosol)
   Genes: LEGAS_RS08200 and fabF [LEGAS_RS07505] and LEGAS_RS07530

8. (3R)-3-Hydroxybutanoyl-[acyl-carrier protein]:NADP+ oxidoreductase, EC 1.1.1.100, 2.3.1.85, 2.3.1.86
   NADP + (R)-3-Hydroxybutanoyl-[acyl-carrier protein] ⇌ NADPH + Acetoacetyl-ACP  (cytosol)
   Genes: fabG [LEGAS_RS02325] and fabG [LEGAS_RS07510]

9. hexanoyl-[acyl-carrier protein]:malonyl-[acyl-carrier-protein] C-acyltransferase (decarboxylating), EC 2.3.1.179, 2.3.1.180, 2.3.1.41
   H+ + Hexanoyl-ACP + Malonyl-acyl-carrierprotein- → CO2 + 3-oxooctanoyl-acp + ACP  (cytosol)
   Genes: LEGAS_RS08200 and fabF [LEGAS_RS07505] and LEGAS_RS07530

10. (3R)-3-Hydroxyoctanoyl-[acyl-carrier-protein]:NADP+ oxidoreductase, EC 1.1.1.100, 2.3.1.85, 2.3.1.86
   NADP + (R)-3-Hydroxyoctanoyl-[acyl-carrier protein] ⇌ NADPH + H+ + 3-oxooctanoyl-acp  (cytosol)
   Genes: fabG [LEGAS_RS02325] and fabG [LEGAS_RS07510]

11. Decanoyl-[acyl-carrier protein]:malonyl-[acyl-carrier-protein] C-acyltransferase (decarboxylating), EC 2.3.1.179, 2.3.1.180, 2.3.1.41
   Decanoyl-ACP + Malonyl-acyl-carrierprotein- → CO2 + 3-oxododecanoyl-acp + ACP  (cytosol)
   Genes: LEGAS_RS08200 and LEGAS_RS07530 and fabF [LEGAS_RS07505]

12. (3R)-3-Hydroxydodecanoyl-[acyl-carrier-protein]:NADP+ oxidoreductase, EC 1.1.1.100, 2.3.1.85, 2.3.1.86
   NADP + D-3-Hydroxydodecanoyl-[acp] ⇌ NADPH + 3-oxododecanoyl-acp  (cytosol)
   Genes: fabG [LEGAS_RS02325] and fabG [LEGAS_RS07510]

13. dodecanoyl-[acyl-carrier-protein]:malonyl-[acyl-carrier-protein] C-acyltransferase (decarboxylating), EC 2.3.1.179, 2.3.1.180, 2.3.1.41
   Dodecanoyl-ACP + Malonyl-acyl-carrierprotein- → CO2 + 3-oxotetradecanoyl-acp + ACP  (cytosol)
   Genes: LEGAS_RS08200 and fabF [LEGAS_RS07505] and LEGAS_RS07530

14. (3R)-3-Hydroxytetradecanoyl-[acyl-carrier-protein]:NADP+ oxidoreductase, EC 1.1.1.100, 2.3.1.85, 2.3.1.86
   NADP + HMA ⇌ NADPH + 3-oxotetradecanoyl-acp  (cytosol)
   Genes: fabG [LEGAS_RS02325] and fabG [LEGAS_RS07510]

15. Tetradecanoyl-[acyl-carrier protein]:malonyl-[acyl-carrier-protein] C-acyltransferase (decarboxylating), EC 2.3.1.179, 2.3.1.180, 2.3.1.41
   Myristoyl-ACP + Malonyl-acyl-carrierprotein- → CO2 + 3-oxohexadecanoyl-acp + ACP  (cytosol)
   Genes: LEGAS_RS08200 and fabF [LEGAS_RS07505] and LEGAS_RS07530

16. (3R)-3-Hydroxypalmitoyl-[acyl-carrier-protein]:NADP+ oxidoreductase, EC 1.1.1.100, 2.3.1.85, 2.3.1.86
   NADP + R-3-hydroxypalmitoyl-acyl-carrierprotein- ⇌ NADPH + 3-oxohexadecanoyl-acp  (cytosol)
   Genes: fabG [LEGAS_RS02325] and fabG [LEGAS_RS07510]

17. Octanoyl-[acyl-carrier protein]:malonyl-[acyl-carrier-protein] C-acyltransferase (decarboxylating), EC 2.3.1.179, 2.3.1.180, 2.3.1.41
   Octanoyl-ACP + Malonyl-acyl-carrierprotein- → CO2 + 3-oxodecanoyl-acp + ACP  (cytosol)
   Genes: LEGAS_RS08200 and fabF [LEGAS_RS07505] and LEGAS_RS07530

18. (3R)-3-Hydroxydecanoyl-[acyl-carrier-protein]:NADP+ oxidoreductase, EC 1.1.1.100, 2.3.1.85, 2.3.1.86
   NADP + (R)-3-Hydroxydecanoyl-[acyl-carrier protein] ⇌ NADPH + H+ + 3-oxodecanoyl-acp  (cytosol)
   Genes: fabG [LEGAS_RS02325] and fabG [LEGAS_RS07510]